Organism: Jannaschia CCS1, genome GCF_000013565.1 (Alphaproteobacteria); 21 of 21 orthologous groups of one pathway present.

- RpsA, Ribosomal protein S1 (COG0539): JANN_RS03655 (WP_011453846.1, 558 aa)
- RpsB, Ribosomal protein S2 (COG0052): JANN_RS11670 (WP_011455427.1, 276 aa)
- RpsC, Ribosomal protein S3 (COG0092): JANN_RS03000 (WP_011453716.1, 247 aa)
- RpsD, Ribosomal protein S4 or related protein (COG0522): JANN_RS04850 (WP_011454079.1, 206 aa)
- RpsE, Ribosomal protein S5 (COG0098): JANN_RS03085 (WP_011453733.1, 197 aa)
- RpsF, Ribosomal protein S6 (COG0360): JANN_RS08215 (WP_011454744.1, 117 aa)
- RpsG, Ribosomal protein S7 (COG0049): JANN_RS02930 (WP_011453702.1, 156 aa)
- RpsH, Ribosomal protein S8 (COG0096): JANN_RS03070 (WP_011453730.1, 130 aa)
- RpsI, Ribosomal protein S9 (COG0103): JANN_RS12275 (WP_011455546.1, 164 aa)
- RpsJ, Ribosomal protein S10 (COG0051): JANN_RS02955 (WP_011453707.1, 103 aa)
- RpsK, Ribosomal protein S11 (COG0100): JANN_RS03125 (WP_011453741.1, 129 aa)
- RpsL, Ribosomal protein S12 (COG0048): JANN_RS02925 (WP_011453701.1, 123 aa)
- RpsM, Ribosomal protein S13 (COG0099): JANN_RS03120 (WP_011453740.1, 122 aa)
- RpsN, Ribosomal protein S14 (COG0199): JANN_RS03065 (WP_011453729.1, 101 aa)
- RpsO, Ribosomal protein S15P/S13E (COG0184): JANN_RS20470 (WP_011457143.1, 89 aa)
- RpsP, Ribosomal protein S16 (COG0228): JANN_RS03795 (WP_011453874.1, 130 aa)
- RpsQ, Ribosomal protein S17 (COG0186): JANN_RS03045 (WP_011453725.1, 76 aa)
- RpsR, Ribosomal protein S18 (COG0238): JANN_RS08210 (WP_011454743.1, 75 aa)
- RpsS, Ribosomal protein S19 (COG0185): JANN_RS02990 (WP_011453714.1, 92 aa)
- RpsT, Ribosomal protein S20 (COG0268): JANN_RS21390 (WP_011457325.1, 88 aa)
- RpsU, Ribosomal protein S21 (COG0828): JANN_RS19705 (WP_011457005.1, 68 aa)

Pathway or system: Ribosome 30S subunit.
